Organism: Oryza sativa ssp. japonica
Source: MapMan bin assignment (PLAZA 5.0)

Genes assigned to this bin (4):
- LOC4324128 (polyphenol oxidase, chloroplastic)
- LOC4337055 (polyphenol oxidase I, chloroplastic)
- LOC9271853 (aureusidin synthase)
- Os04g0624400

MapMan bin: Secondary metabolism > phenolics > flavonoid biosynthesis > aurones > aureusidin synthase
Identifier: 9.2.2.8.1
Parent bin: Secondary metabolism > phenolics > flavonoid biosynthesis > aurones
